One subsystem of AGORA2 Staphylococcus haemolyticus R1P1, a genome-scale metabolic model of Staphylococcus haemolyticus R1P1, version 2.01: 15 reactions and 24 genes.

1. N-Acetylneuraminate lyase, EC 4.1.3.3
   N-acetylneuraminate => N-acetyl-D-mannosamine + Pyruvate  (cytosol)
   Genes: (WP_011274611.1 or O5S_RS0100815) or (WP_011274611.1 or O5S_RS0100815)
   Rhea 23299; KEGG R01811; MetaNetX MNXR95296

2. N-Acetyl-D-Mannosamine Kinase, EC 2.7.1.60
   N-acetyl-D-mannosamine + ATP => N-acetyl-D-mannosamine 6-phosphate(2-) + ADP + H+  (cytosol)
   Genes: O5S_RS0100810 or WP_016930584.1
   Rhea 25256; KEGG R02705; MetaNetX MNXR95805

3. N-acetylmannosamine 6-phosphate epimerase, EC 5.1.3.9
   N-acetyl-D-mannosamine 6-phosphate(2-) <=> N-acetyl-D-glucosamine 6-phosphate(2-)  (cytosol)
   Genes: WP_016930582.1 or O5S_RS0100800
   MetaNetX MNXR81674

4. Phosphoacetylglucosamine Mutase, EC 5.4.2.3
   N-acetyl-D-glucosamine 6-phosphate(2-) <=> N-Acetyl-D-glucosamine 1-phosphate  (cytosol)
   Genes: deoB [WP_011275210.1] or O5S_RS0108790
   MetaNetX MNXR95250

5. UDP-N-Acetylglucosamine Diphosphorylase, EC 2.7.7.23
   N-Acetyl-D-glucosamine 1-phosphate + H+ + UTP => Diphosphate + UDP-N-acetyl-alpha-D-glucosamine(2-)  (cytosol)
   Genes: 1134914.3.1866_5_4.peg
   MetaNetX MNXR105033

6. UDP-N-acetylglucosamine 2-epimerase, EC 5.1.3.14
   UDP-N-acetyl-alpha-D-glucosamine(2-) <=> UDP-N-acetyl-D-mannosamine  (cytosol)
   Genes: O5S_RS0108665 or WP_016931217.1
   MetaNetX MNXR55976

7. beta-1,4-N-acetylmannosaminyltransferase, EC 2.4.1.187
   UDP-N-acetyl-D-mannosamine + Undecaprenyl diphospho N-acetyl-glucosamine <=> N-Acetyl-beta-D-mannosaminyl-1,4-N-acetyl-D- glucosaminyldiphosphoundecaprenol + H+ + UDP  (cytosol)
   Genes: tarA [WP_011276520.1] or O5S_RS0104375
   MetaNetX MNXR71097

8. UDP-N-acetyl-D-glucosamine 2-epimerase (Hydrolysis), EC 3.2.1.183, 5.1.3.14, 5.1.3.7
   H2O + UDP-N-acetyl-alpha-D-glucosamine(2-) <=> N-acetyl-D-mannosamine + H+ + UDP  (cytosol)
   Genes: WP_016931217.1 or O5S_RS0108665
   KEGG R00414; MetaNetX MNXR105025

9. UDP-N-Acetylglucosamine 4-Epimerase, EC 5.1.3.7
   UDP-N-acetyl-alpha-D-glucosamine(2-) <=> UDP-N-acetyl-D-galactosamine(2-)  (cytosol)
   Genes: EQ029_RS10935 [WP_011276704.1]
   MetaNetX MNXR55978

10. UDP-N-acetylglucosamine 1-carboxyvinyltransferase (EC 2.5.1.7)
   Phosphoenolpyruvate + UDP-N-acetyl-alpha-D-glucosamine(2-) <=> phosphate + UDP-N-acetyl-3-O-(1-carboxyvinyl)-D-glucosamine  (cytosol)
   Genes: WP_016931214.1 or O5S_RS0108730 or O5S_RS0108610 or murA [WP_011275222.1]
   MetaNetX MNXR55980

11. N-Acetylglucosamine-6-Phosphate Deacetylase, EC 3.5.1.25
   N-acetyl-D-glucosamine 6-phosphate(2-) + H2O => Acetate + D-Glucosamine 6-phosphate  (cytosol)
   Genes: O5S_RS0100785 or nagA [WP_011274605.1]
   Rhea 22939; KEGG R02059; MetaNetX MNXR95528

12. Glucosamine-6-Phosphate Deaminase, EC 3.5.99.6
   D-Glucosamine 6-phosphate + H2O => D-Fructose 6-phosphate + Ammonium  (cytosol)
   Genes: nagB [WP_011274607.1] or O5S_RS0100795
   Rhea 12175; KEGG R00765; MetaNetX MNXR99905

13. Glutamine-Fructose-6-Phosphate Transaminase, EC 2.6.1.16
   D-Fructose 6-phosphate + L-glutamine => D-Glucosamine 6-phosphate + L-glutamate  (cytosol)
   Genes: 1134914.3.2273.peg
   MetaNetX MNXR100107

14. Hexosaminidase, EC 3.2.1.52
   N,N-diacetylchitobiose + H2O <=> 2 N-acetyl-D-glucosamine  (cytosol)
   Genes: O5S_RS0105055
   MetaNetX MNXR5635

15. UDPglucosamine 4-epimerase
   UDP-glucosamine <=> UDP-galactosamine  (cytosol)
   Genes: EQ029_RS10935 [WP_011276704.1]

Genes: deoB, O5S_RS0108790, WP_011274611.1, O5S_RS0100815, O5S_RS0100785, nagA, O5S_RS0105055, WP_016930582.1, O5S_RS0100800, O5S_RS0100810, WP_016930584.1, EQ029_RS10935, nagB, O5S_RS0100795, 1134914.3.2273.peg, tarA, O5S_RS0104375, O5S_RS0108665, WP_016931217.1, WP_016931214.1, O5S_RS0108730, O5S_RS0108610, murA, 1134914.3.1866_5_4.peg

Subsystem: Aminosugar metabolism